BGIOSGA023284 targets
Oryza sativa Indica Group, PlantRegMap

Method: promoter scan with the factor's binding motif, no further support

Genes with the motif in their promoter (248):
BGIOSGA023721, BGIOSGA025629, BGIOSGA021073, BGIOSGA010237, BGIOSGA017743, BGIOSGA018680, BGIOSGA019528, BGIOSGA008873, BGIOSGA028543, BGIOSGA022343, BGIOSGA031187, BGIOSGA002404, BGIOSGA019691, BGIOSGA007669, BGIOSGA008379, BGIOSGA010083, BGIOSGA033287, BGIOSGA010093, BGIOSGA013159, BGIOSGA006952, BGIOSGA011536, BGIOSGA032892, BGIOSGA005042, BGIOSGA029600, BGIOSGA022749,
BGIOSGA033322, BGIOSGA004029, BGIOSGA033882, BGIOSGA018904, BGIOSGA012338, BGIOSGA000293, BGIOSGA007120, BGIOSGA002918, BGIOSGA009762, BGIOSGA022549, BGIOSGA037713, BGIOSGA024366, BGIOSGA018257, BGIOSGA013884, BGIOSGA021952, BGIOSGA024582, BGIOSGA033721, BGIOSGA023742, BGIOSGA002584, BGIOSGA022583, BGIOSGA023950, BGIOSGA002938, BGIOSGA010397, BGIOSGA013406, BGIOSGA006746,
BGIOSGA019630, BGIOSGA016982, BGIOSGA034376, BGIOSGA031678, BGIOSGA038058, BGIOSGA016033, BGIOSGA030367, BGIOSGA017685, BGIOSGA023339, BGIOSGA027297, BGIOSGA007433, BGIOSGA021341, BGIOSGA008712, BGIOSGA009458, BGIOSGA000971, BGIOSGA016255, BGIOSGA006348, BGIOSGA025690, BGIOSGA011019, BGIOSGA018293, BGIOSGA019629, BGIOSGA009455, BGIOSGA001793, BGIOSGA010544, BGIOSGA024287,
BGIOSGA022395, BGIOSGA013881, BGIOSGA035154, BGIOSGA001846, BGIOSGA029669, BGIOSGA034015, BGIOSGA020084, BGIOSGA035541, BGIOSGA019026, BGIOSGA019647, BGIOSGA003436, BGIOSGA022401, BGIOSGA009715, BGIOSGA007180, BGIOSGA022236, BGIOSGA032499, BGIOSGA031079, BGIOSGA033174, BGIOSGA032278, BGIOSGA022495, BGIOSGA025722, BGIOSGA039924, BGIOSGA026571, BGIOSGA026531, BGIOSGA019733,
BGIOSGA021108, BGIOSGA001796, BGIOSGA018311, BGIOSGA021985, BGIOSGA018519, BGIOSGA000844, BGIOSGA017575, BGIOSGA012315, BGIOSGA013388, BGIOSGA008331, BGIOSGA015857, BGIOSGA030829, BGIOSGA019645, BGIOSGA021089, BGIOSGA022934, BGIOSGA030008, BGIOSGA035523, BGIOSGA007237, BGIOSGA011898, BGIOSGA039720, BGIOSGA020425, BGIOSGA033713, BGIOSGA024661, BGIOSGA024524, BGIOSGA037336,
BGIOSGA036324, BGIOSGA033896, BGIOSGA026998, BGIOSGA019203, BGIOSGA037455, BGIOSGA008806, BGIOSGA020360, BGIOSGA016671, BGIOSGA035004, BGIOSGA019468, BGIOSGA019980, BGIOSGA005330, BGIOSGA018646, BGIOSGA021819, BGIOSGA022199, BGIOSGA030641, BGIOSGA023087, BGIOSGA013533, BGIOSGA022219, BGIOSGA014436, BGIOSGA009276, BGIOSGA022442, BGIOSGA012177, BGIOSGA019621, BGIOSGA029043,
BGIOSGA009570, BGIOSGA034372, BGIOSGA020158, BGIOSGA001657, BGIOSGA002781, BGIOSGA021876, BGIOSGA004011, BGIOSGA023979, BGIOSGA025792, BGIOSGA023223, BGIOSGA016277, BGIOSGA003969, BGIOSGA040025, BGIOSGA014883, BGIOSGA002611, BGIOSGA017128, BGIOSGA018653, BGIOSGA017109, BGIOSGA009658, BGIOSGA024231, BGIOSGA023812, BGIOSGA017101, BGIOSGA002405, BGIOSGA028703, BGIOSGA012793,
BGIOSGA031160, BGIOSGA015265, BGIOSGA000660, BGIOSGA020257, BGIOSGA026866, BGIOSGA018212, BGIOSGA005534, BGIOSGA018494, BGIOSGA022346, BGIOSGA029670, BGIOSGA012485, BGIOSGA037920, BGIOSGA012653, BGIOSGA029589, BGIOSGA024543, BGIOSGA023602, BGIOSGA032138, BGIOSGA033101, BGIOSGA026658, BGIOSGA008758, BGIOSGA031331, BGIOSGA028706, BGIOSGA012571, BGIOSGA025439, BGIOSGA019327,
BGIOSGA018621, BGIOSGA038420, BGIOSGA002592, BGIOSGA022835, BGIOSGA032890, BGIOSGA038792, BGIOSGA009986, BGIOSGA001055, BGIOSGA011763, BGIOSGA020236, BGIOSGA000162, BGIOSGA007445, BGIOSGA024659, BGIOSGA033271, BGIOSGA022394, BGIOSGA025475, BGIOSGA002610, BGIOSGA021769, BGIOSGA004010, BGIOSGA000121, BGIOSGA005669, BGIOSGA025623, BGIOSGA009508, BGIOSGA005601, BGIOSGA025495,
BGIOSGA028838, BGIOSGA006248, BGIOSGA022365, BGIOSGA029361, BGIOSGA009328, BGIOSGA013230, BGIOSGA002402, BGIOSGA011475, BGIOSGA012850, BGIOSGA025671, BGIOSGA019083, BGIOSGA027763, BGIOSGA038319, BGIOSGA015346, BGIOSGA025304, BGIOSGA026183, BGIOSGA032174, BGIOSGA019292, BGIOSGA016568, BGIOSGA022706, BGIOSGA034494, BGIOSGA025051, BGIOSGA019692
